Organism: Oryza alta
Source: MapMan bin assignment (PLAZA 5.0)

Genes assigned to this bin (8):
GWHGAZTO074205, GWHGAZTO022817, GWHGAZTO092954, GWHGAZTO049785, GWHGAZTO096359, GWHGAZTO001207, GWHGAZTO045471, GWHGAZTO024036

MapMan bin: Redox homeostasis > enzymatic reactive oxygen scavenging > superoxide dismutase activities > copper/zinc superoxide dismutase (CSD)
Identifier: 10.2.1.3
Parent bin: Redox homeostasis > enzymatic reactive oxygen scavenging > superoxide dismutase activities
